MapMan bin: Carbohydrate metabolism > sucrose metabolism > translocation
Species: Brachypodium distachyon
Database: MapMan bin assignment (PLAZA 5.0)
Identifier: 3.1.3
Parent bin: Carbohydrate metabolism > sucrose metabolism
Child terms with annotated genes: Carbohydrate metabolism > sucrose metabolism > translocation > sucrose transporter (1)

Carbohydrate metabolism > sucrose metabolism > translocation > sucrose transporter (1):
- LOC100834714 (sucrose transport protein SUT4)
